Pinene, camphor and geraniol degradation - Planococcus kocurii
KEGG pathway pku00907
Organism: Planococcus kocurii (Prokaryotes > Bacteria > Bacilli > Planococcus)
The steps and any description are KEGG's general ones. This genome's genes are matched to them by orthology.
Class: Metabolism > Metabolism of terpenoids and polyketides

Reactions
* 3-Hydroxy-3-(4-methylpent-3-en-1-yl)glutaryl-CoA => 7-Methyl-3-oxo-6-octenoyl-CoA. 3-Hydroxy-3-(4-methylpent-3-en-1-yl)glutaryl-CoA <=> 7-Methyl-3-oxo-6-octenoyl-CoA + Acetate (R08090, EC 4.1.3.4). Catalysed by hydroxymethylglutaryl-CoA lyase: AUO94_06545.
* 7-Methyl-3-oxo-6-octenoyl-CoA => 5-Methylhex-4-enoyl-CoA. 7-Methyl-3-oxo-6-octenoyl-CoA + CoA <=> 5-Methylhex-4-enoyl-CoA + Acetyl-CoA (R08091, EC 2.3.1.16). Catalysed by acetyl-CoA acyltransferase: AUO94_14735, AUO94_11520.
* 5-Methyl-3-oxo-4-hexenoyl-CoA => 3-Methylcrotonyl-CoA. 5-Methyl-3-oxo-4-hexenoyl-CoA + CoA <=> 3-Methylcrotonyl-CoA + Acetyl-CoA (R08095, EC 2.3.1.16). Catalysed by acetyl-CoA acyltransferase: AUO94_14735, AUO94_11520.
